CDP-diacylglycerol biosynthesis in Arcanobacterium buesumense

Class: Phospholipid metabolism. Proteins placed by automatic annotation (unreviewed entries).

Sub-pathway: CDP-diacylglycerol from sn-glycerol 3-phosphate
Step 3 of 3: phosphatidate cytidylyltransferase (EC 2.7.7.41). Genes: HC352_02920 (A0A6H2EJ20)
  a 1,2-diacyl-sn-glycero-3-phosphate + CTP + H(+) = a CDP-1,2-diacyl-sn-glycerol + diphosphate [RHEA:16229]
